CTP biosynthesis via salvage pathway in Nicotiana attenuata

Class: Pyrimidine metabolism. Proteins placed by automatic annotation (unreviewed entries).

Sub-pathway: CTP from cytidine
Step 1 of 3: uridine/cytidine kinase (EC 2.7.1.48). Genes: UKL1_1 (A4A49_28377, A0A1J6IDC6), UKL4 (A4A49_62619, A0A1J6IJU7), UKL3 (A4A49_22758, A0A1J6L8G3), UKL5 (A4A49_08308, A0A314L797)
  cytidine + ATP = CMP + ADP + H(+) [RHEA:24674]
  uridine + ATP = UMP + ADP + H(+) [RHEA:16825]
